Organism: Shewanella fodinae. Proteins placed by automatic annotation (unreviewed entries).

Sub-pathway: L-homoserine from L-aspartate
Step 1 of 3: aspartate kinase (EC 2.7.2.4). Genes: EDC91_1226 (A0A4R2F6U4), EDC91_10335 (A0A4R2FKR6)
  L-aspartate + ATP = 4-phospho-L-aspartate + ADP [RHEA:23776]
Step 1 of 3: aspartate kinase (EC 2.7.2.4); homoserine dehydrogenase (EC 1.1.1.3). Genes: EDC91_107108 (A0A4R2FD68), EDC91_10494 (A0A4R2FKC4)
  L-aspartate + ATP = 4-phospho-L-aspartate + ADP [RHEA:23776]
  L-homoserine + NAD(+) = L-aspartate 4-semialdehyde + NADH + H(+) [RHEA:15757]
  L-homoserine + NADP(+) = L-aspartate 4-semialdehyde + NADPH + H(+) [RHEA:15761]
Step 2 of 3: aspartate-semialdehyde dehydrogenase (EC 1.2.1.11). Genes: asd (EDC91_11167, A0A4R2FGF6)
  L-aspartate 4-semialdehyde + phosphate + NADP(+) = 4-phospho-L-aspartate + NADPH + H(+) [RHEA:24284]

Sub-pathway: L-methionine from L-homocysteine (MetE route)
Step 1 of 1: 5-methyltetrahydropteroyltriglutamate--homocysteine S-methyltransferase (EC 2.1.1.14). Genes: metE (EDC91_11642, A0A4R2FBJ3)
  5-methyltetrahydropteroyltri-L-glutamate + L-homocysteine = tetrahydropteroyltri-L-glutamate + L-methionine [RHEA:21196]

Sub-pathway: L-methionine from L-homocysteine (MetH route)
Step 1 of 1: methionine synthase (EC 2.1.1.13). Genes: EDC91_103157 (A0A4R2FKX5)
  (6S)-5-methyl-5,6,7,8-tetrahydrofolate + L-homocysteine = (6S)-5,6,7,8-tetrahydrofolate + L-methionine [RHEA:11172]

Sub-pathway: O-succinyl-L-homoserine from L-homoserine
Step 1 of 1: homoserine O-succinyltransferase (EC 2.3.1.46). Genes: metAS (EDC91_12611, A0A4R2F538)
  L-homoserine + succinyl-CoA = O-succinyl-L-homoserine + CoA [RHEA:22008]

Pathway: L-methionine biosynthesis via de novo pathway (amino-acid biosynthesis) in Shewanella fodinae.
